L-phenylalanine degradation in Rhynchosporium secalis

Class: Amino-acid degradation. Proteins placed by automatic annotation (unreviewed entries).

Sub-pathway: acetoacetate and fumarate from L-phenylalanine
Step 6 of 6: fumarylacetoacetase (EC 3.7.1.2). Genes: RSE6_00146 (A0A1E1LUM3)
  4-fumarylacetoacetate + H2O = acetoacetate + fumarate + H(+) [RHEA:10244]

Not placed at a step:
Other members. Genes: RSE6_09621 (A0A1E1MID2), RSE6_10228 (A0A1E1MJV5)
